EPH-Ephrin signaling

Organism: Dictyostelium discoideum
Source: Reactome R-DDI-2682334; GO: ephrin receptor signaling pathway (GO:0048013)

Inferred computationally, by protein orthology, from the curated human pathway; names of forms and residue numbers follow that pathway's proteins.

References, PMID: 14699416, 15223333, 17143272, 17299456, 12496762, 18281458, 11136979, 22120527

Part of: Axon guidance
Sub-pathways:
- EPHB-mediated forward signaling

Genes (sub-pathways included) (5): pakA, pakB, pakC, pakD, rac1A